MapMan bin: RNA processing > RNA splicing > spliceosome-associated non-snRNP MOS4-associated complex (MAC) > associated components > MAC7 component
Species: Galdieria sulphuraria
Database: MapMan bin assignment (Mercator4 X4, Ensembl Plants 39)
Identifier: 16.4.5.2.3
Parent bin: RNA processing > RNA splicing > spliceosome-associated non-snRNP MOS4-associated complex (MAC) > associated components

Genes assigned to this bin (1):
- Gasu_58640 (tRNA-splicing endonuclease positive effector-related protein)
